Novobiocin biosynthesis - Halapricum desulfuricans
KEGG pathway hds00401
Organism: Halapricum desulfuricans (Prokaryotes > Archaea > Methanobacteriota > Halapricum)
The steps and any description are KEGG's general ones. This genome's genes are matched to them by orthology.
Class: Metabolism > Biosynthesis of other secondary metabolites

Reactions:
  L-Tyrosine <=> 3-(4-Hydroxyphenyl)pyruvate. L-Tyrosine + 2-Oxoglutarate <=> 3-(4-Hydroxyphenyl)pyruvate + L-Glutamate (R00734, EC 2.6.1.1, 2.6.1.9). Catalysed by aspartate aminotransferase: HSR122_0410, HSR122_1146; histidinol-phosphate aminotransferase: hisC (HSR122_0815).
  Prephenate => 3-(4-Hydroxyphenyl)pyruvate. Prephenate + NAD+ <=> 3-(4-Hydroxyphenyl)pyruvate + CO2 + NADH + H+ (R01728, EC 1.3.1.12). Catalysed by prephenate dehydrogenase: tyrA (HSR122_1994).
